Organism: Pseudomonas flexibilis. Proteins placed by automatic annotation (unreviewed entries).

Other members. Genes: PT85_05895 (A0A0B3C237)

Pathway: methylamine degradation (one-carbon metabolism) in Pseudomonas flexibilis.
